Organism: Tarenaya hassleriana
Source: SpiderflowerCyc enzyme list, placed on PMN pathways by enzyme name (computationally predicted pathway/genome database)

Reaction steps:
1. sucrose + UDP + H+ => UDP-α-D-glucose + β-D-fructofuranose (EC 2.4.1.13)
   enzyme: sucrose synthase, encoded by LOC104812185, LOC104799606, LOC104825963, LOC104827331, LOC104827367, LOC104805659, LOC104810983
2. UDP-α-D-glucose + diphosphate <=> α-D-glucopyranose 1-phosphate + UTP + H+ (EC 2.7.7.64, 2.7.7.9)
   no enzyme is linked to this step in the database
3. α-D-glucopyranose 1-phosphate <=> D-glucopyranose 6-phosphate (EC 5.4.2.2)
   enzyme: phosphoglucomutase, encoded by LOC104811497, LOC104822997, LOC104799379, LOC104809154, LOC104822168
4. α-D-glucose 6-phosphate <=> β-D-fructofuranose 6-phosphate (EC 5.3.1.9)
   enzyme: glucose-6-phosphate isomerase, encoded by LOC104798643, LOC104800044, LOC104806836
5. β-D-fructofuranose + ATP => H+ + β-D-fructofuranose 6-phosphate + ADP (EC 2.7.1.4)
   enzyme: fructokinase, encoded by LOC104811184, LOC104814575, LOC104822007, LOC104798731, LOC104800894, LOC104826198, LOC104826252, LOC104803759, LOC104804004, LOC104804544, LOC104805607, LOC104806478, LOC104805707
   follows step 1

Genes (28): LOC104812185, LOC104799606, LOC104825963, LOC104827331, LOC104827367, LOC104805659, LOC104810983, LOC104811497, LOC104822997, LOC104799379, LOC104809154, LOC104822168, LOC104798643, LOC104800044, LOC104806836, LOC104811184, LOC104814575, LOC104822007, LOC104798731, LOC104800894, LOC104826198, LOC104826252, LOC104803759, LOC104804004, LOC104804544, LOC104805607, LOC104806478, LOC104805707

This is the pathway sucrose degradation II (sucrose synthase)

Identifier: PWY-3801
Pathway class: Sucrose Degradation
Linked pathways: β-D-fructofuranose 6-phosphate -> glycolysis II (from fructose 6-phosphate)
Expected taxonomic range: Cyanobacteriota; Viridiplantae
Evidence in the reference record: experimental

Summary (from the reference record of this pathway):
Oxygen deprivation is a primary stress in plants subjected to flooding. Under low oxygen tensions, plants modify several aspects of their metabolism, in particular by shifting from respiratory to fermentative energy production. Increased activity of the ethanol fermentation pathway from pyruvate allows reoxidation of NADH produced in glycolysis, thus enabling the plant to generate ATP independent of oxidative phosphorylation [PMID 11787018]. Anaerobic treatment of maize seedling was shown to drastically alter the profile of total protein synthesis. In an anaerobic environment 20 proteins, which account for more than 70% of the total translation, are selectively synthesized [PMID 7418006]. Most of the anaerobic proteins identified were found to be enzymes of glycolysis or sugar-phosphate metabolism: sucrose synthase, aldolase, pyruvate decarboxylase, enolase, glucose-6-phosphate isomerase, glyceraldehyde-3-phosphate dehydrogenase, alcohol dehydrogenase [PMID 12509333]. Under anaerobic conditions, sucrose is mobilized from several other pathways to enter glycolysis via its conversion to glucose and fructose. Whereas in an aerobic environment the end-product of glycolysis: pyruvate, is metabolized into acetyl-CoA and carbon dioxide, under anaerobic conditions, pyruvate is metabolized to form either lactate or ethanol. Evidence suggests that the reduction of pyruvate to lactate by lactate dehydrogenase is a minor pathway. Indeed, the lowering of pH concomitant to lactate accumulation is likely to switch off lactate production whilst activating pyruvate decarboxylase involved in the conversion of pyruvate to acetaldehyde, in turn metabolized to ethanol by alcohol dehydrogenase.
